TRNA-queuosine biosynthesis in Rickettsia sibirica 246

Class: tRNA modification. Proteins placed by automatic annotation (unreviewed entries).

Member: preQ1 synthase (EC 1.7.1.13). Genes: queF (rsib_orf609, Q7PAK9)
  7-aminomethyl-7-carbaguanine + 2 NADP(+) = 7-cyano-7-carbaguanine + 2 NADPH + 3 H(+) [RHEA:13409]
Member: tRNA-guanosine(34) preQ1 transglycosylase (EC 2.4.2.29). Genes: tgt (rsib_orf1001, Q7P9L3)
  7-aminomethyl-7-carbaguanine + guanosine(34) in tRNA = 7-aminomethyl-7-carbaguanosine(34) in tRNA + guanine [RHEA:24104]
Member: S-adenosylmethionine:tRNA ribosyltransferase-isomerase (EC 2.4.99.17). Genes: queA (rsib_orf424, Q7PB21)
  7-aminomethyl-7-carbaguanosine(34) in tRNA + S-adenosyl-L-methionine = epoxyqueuosine(34) in tRNA + adenine + L-methionine + 2 H(+) [RHEA:32155]
Member: epoxyqueuosine reductase (EC 1.17.99.6). Genes: queH (rsib_orf776, Q7PA59)
  epoxyqueuosine(34) in tRNA + AH2 = queuosine(34) in tRNA + A + H2O [RHEA:32159]
